(S)-3-hydroxy-3-methylglutaryl-CoA degradation in Aspergillus welwitschiae

Class: Metabolic intermediate metabolism. Proteins placed by automatic annotation (unreviewed entries).

Sub-pathway: acetoacetate from (S)-3-hydroxy-3-methylglutaryl-CoA
Step 1 of 1: hydroxymethylglutaryl-CoA lyase (EC 4.1.3.4). Genes: BDQ94DRAFT_149266 (A0A3F3PTF0)
  (3S)-3-hydroxy-3-methylglutaryl-CoA = acetoacetate + acetyl-CoA [RHEA:24404]
